EMBL GEMs Geopsychrobacter electrodiphilus DSM 16401: Pyrimidine catabolism
Organism: Geopsychrobacter electrodiphilus DSM 16401
3 reactions and 3 genes.
The model file names no subsystems; reactions are grouped by the subsystem or pathway that their identifiers have in BiGG, VMH, KEGG or MetaCyc, so a group may be only a fragment of its pathway.

1. Dihydropyrimidinase (5,6-dihydrouracil) (DHPM1), EC 3.5.2.2
   5,6-dihydrouracil + H2O → H+ + N-Carbamoyl-beta-alanine  (cytosol)

2. B-ureidopropionase (UPPN), EC 3.5.1.6
   2 H+ + H2O + N-Carbamoyl-beta-alanine → Beta-Alanine + CO2 + Ammonium  (cytosol)
   Genes: WP_020674885.1

3. Dihydrouracil dehydrogenase (NADP) (DURAD), EC 1.3.1.2
   5,6-dihydrouracil + Nicotinamide adenine dinucleotide phosphate ⇌ H+ + Nicotinamide adenine dinucleotide phosphate - reduced + Uracil  (cytosol)
   Genes: WP_020674882.1 or WP_020678379.1

Genes: WP_020674882.1, WP_020678379.1, WP_020674885.1